RNA biosynthesis > RNA polymerase II-dependent transcription > transcription elongation > SPT6-IWS1 transcription elongation complex
Utricularia gibba, MapMan bin assignment (PLAZA 5.0)

Identifier: 15.3.5.4
Parent bin: RNA biosynthesis > RNA polymerase II-dependent transcription > transcription elongation
Child terms with annotated genes: RNA biosynthesis > RNA polymerase II-dependent transcription > transcription elongation > SPT6-IWS1 transcription elongation complex > component SPT6 (1); RNA biosynthesis > RNA polymerase II-dependent transcription > transcription elongation > SPT6-IWS1 transcription elongation complex > component IWS1 (2)

RNA biosynthesis > RNA polymerase II-dependent transcription > transcription elongation > SPT6-IWS1 transcription elongation complex > component SPT6 (1):
- unitig_21.g20682

RNA biosynthesis > RNA polymerase II-dependent transcription > transcription elongation > SPT6-IWS1 transcription elongation complex > component IWS1 (2):
- unitig_747.g21364
- unitig_747.g21365
